Organism: Zooshikella ganghwensis. Proteins placed by automatic annotation (unreviewed entries).

Member: apolipoprotein N-acyltransferase (EC 2.3.1.269). Genes: lnt (B9G39_03785, A0A4P9VHI7)
  N-terminal S-1,2-diacyl-sn-glyceryl-L-cysteinyl-[lipoprotein] + a glycerophospholipid = N-acyl-S-1,2-diacyl-sn-glyceryl-L-cysteinyl-[lipoprotein] + a 2-acyl-sn-glycero-3-phospholipid + H(+) [RHEA:48228]

Pathway: lipoprotein biosynthesis (N-acyl transfer) (protein modification) in Zooshikella ganghwensis.
